Organism: Methylobacterium oryzihabitans. Proteins placed by automatic annotation (unreviewed entries).

Sub-pathway: thiamine phosphate from 4-amino-2-methyl-5-diphosphomethylpyrimidine and 4-methyl-5-(2-phosphoethyl)-thiazole
Step 1 of 1: thiamine phosphate synthase (EC 2.5.1.3). Genes: thiE (EOE48_04725, A0A3S2VDR2)
  2-[(2R,5Z)-2-carboxy-4-methylthiazol-5(2H)-ylidene]ethyl phosphate + 4-amino-2-methyl-5-(diphosphooxymethyl)pyrimidine + 2 H(+) = thiamine phosphate + CO2 + diphosphate [RHEA:47844]
  2-(2-carboxy-4-methylthiazol-5-yl)ethyl phosphate + 4-amino-2-methyl-5-(diphosphooxymethyl)pyrimidine + 2 H(+) = thiamine phosphate + CO2 + diphosphate [RHEA:47848]
  4-methyl-5-(2-phosphooxyethyl)-thiazole + 4-amino-2-methyl-5-(diphosphooxymethyl)pyrimidine + H(+) = thiamine phosphate + diphosphate [RHEA:22328]
Step 1 of 1: thiamine phosphate synthase (EC 2.5.1.3). Genes: thiE (EOE48_11710, A0A3S2XLZ3)
  2-(2-carboxy-4-methylthiazol-5-yl)ethyl phosphate + 4-amino-2-methyl-5-(diphosphooxymethyl)pyrimidine + 2 H(+) = thiamine phosphate + CO2 + diphosphate [RHEA:47848]
  2-[(2R,5Z)-2-carboxy-4-methylthiazol-5(2H)-ylidene]ethyl phosphate + 4-amino-2-methyl-5-(diphosphooxymethyl)pyrimidine + 2 H(+) = thiamine phosphate + CO2 + diphosphate [RHEA:47844]
  4-methyl-5-(2-phosphooxyethyl)-thiazole + 4-amino-2-methyl-5-(diphosphooxymethyl)pyrimidine + H(+) = thiamine phosphate + diphosphate [RHEA:22328]

Sub-pathway: thiamine diphosphate from thiamine phosphate
Step 1 of 1: thiamine-phosphate kinase (EC 2.7.4.16). Genes: thiL (EOE48_27280, A0A437NSW4)
  thiamine phosphate + ATP = thiamine diphosphate + ADP [RHEA:15913]

Not placed at a step:
Member: phosphomethylpyrimidine synthase (EC 4.1.99.17). Genes: thiC (EOE48_01760, A0A3S2VFF1)
  5-amino-1-(5-phospho-beta-D-ribosyl)imidazole + S-adenosyl-L-methionine = 4-amino-2-methyl-5-(phosphooxymethyl)pyrimidine + CO + 5'-deoxyadenosine + formate + L-methionine + 3 H(+) [RHEA:24840]
Member: thiazole synthase (EC 2.8.1.10). Genes: thiG (EOE48_04720, A0A3S2VBP5)
  [ThiS sulfur-carrier protein]-C-terminal-Gly-aminoethanethioate + 2-iminoacetate + 1-deoxy-D-xylulose 5-phosphate = [ThiS sulfur-carrier protein]-C-terminal Gly-Gly + 2-[(2R,5Z)-2-carboxy-4-methylthiazol-5(2H)-ylidene]ethyl phosphate + 2 H2O + H(+) [RHEA:26297]
Other members. Genes: thiD (EOE48_11715, A0A3S2VAG9), thiO (EOE48_04710, A0A437PER7)

Pathway: thiamine diphosphate biosynthesis (cofactor biosynthesis) in Methylobacterium oryzihabitans.
